Organism: Frankia canadensis. Proteins placed by automatic annotation (unreviewed entries).

Member: D-alanine--D-alanine ligase (EC 6.3.2.4). Genes: ddl (FRACA_110049, A0A2I2KJA3), ddl (FRACA_1530011, A0A2I2KM68), ddl (FRACA_80070, A0A2I2L1H4)
  2 D-alanine + ATP = D-alanyl-D-alanine + ADP + phosphate + H(+) [RHEA:11224]
Member: glutamate racemase (EC 5.1.1.3). Genes: racE (FRACA_2690010, A0A2I2KSP3)
  L-glutamate = D-glutamate [RHEA:12813]
Member: UDP-N-acetylmuramoyl-L-alanine--D-glutamate ligase (EC 6.3.2.9). Genes: murD (FRACA_1060008, A0A2I2KJ00)
  UDP-N-acetyl-alpha-D-muramoyl-L-alanine + D-glutamate + ATP = UDP-N-acetyl-alpha-D-muramoyl-L-alanyl-D-glutamate + ADP + phosphate + H(+) [RHEA:16429]
Member: UDP-N-acetylglucosamine 1-carboxyvinyltransferase (EC 2.5.1.7). Genes: murA (FRACA_110045, A0A2I2KJ88), murA (FRACA_1210001, A0A2I2KK15)
  phosphoenolpyruvate + UDP-N-acetyl-alpha-D-glucosamine = UDP-N-acetyl-3-O-(1-carboxyvinyl)-alpha-D-glucosamine + phosphate [RHEA:18681]
Member: UDP-N-acetylmuramate--L-alanine ligase (EC 6.3.2.8). Genes: murC (FRACA_1060012, A0A2I2KJ03)
  UDP-N-acetyl-alpha-D-muramate + L-alanine + ATP = UDP-N-acetyl-alpha-D-muramoyl-L-alanine + ADP + phosphate + H(+) [RHEA:23372]
Member: UDP-N-acetylmuramoyl-L-alanyl-D-glutamate--2,6-diaminopimelate ligase (EC 6.3.2.13). Genes: murE (FRACA_1060005, A0A2I2KJ07)
  UDP-N-acetyl-alpha-D-muramoyl-L-alanyl-D-glutamate + meso-2,6-diaminopimelate + ATP = UDP-N-acetyl-alpha-D-muramoyl-L-alanyl-gamma-D-glutamyl-meso-2,6-diaminopimelate + ADP + phosphate + H(+) [RHEA:23676]
Member: UDP-N-acetylmuramoyl-tripeptide--D-alanyl-D-alanine ligase (EC 6.3.2.10). Genes: murF (FRACA_1060006, A0A2I2KJ13), murF (FRACA_80068, A0A2I2L1I2)
  D-alanyl-D-alanine + UDP-N-acetyl-alpha-D-muramoyl-L-alanyl-gamma-D-glutamyl-meso-2,6-diaminopimelate + ATP = UDP-N-acetyl-alpha-D-muramoyl-L-alanyl-gamma-D-glutamyl-meso-2,6-diaminopimeloyl-D-alanyl-D-alanine + ADP + phosphate + H(+) [RHEA:28374]
Member: phospho-N-acetylmuramoyl-pentapeptide-transferase (EC 2.7.8.13). Genes: mraY (FRACA_1060007, A0A2I2KJ18)
  UDP-N-acetyl-alpha-D-muramoyl-L-alanyl-gamma-D-glutamyl-meso-2,6-diaminopimeloyl-D-alanyl-D-alanine + di-trans,octa-cis-undecaprenyl phosphate = di-trans,octa-cis-undecaprenyl diphospho-N-acetyl-alpha-D-muramoyl-L-alanyl-D-glutamyl-meso-2,6-diaminopimeloyl-D-alanyl-D-alanine + UMP [RHEA:28386]
Member: undecaprenyldiphospho-muramoylpentapeptide beta-N-acetylglucosaminyltransferase (EC 2.4.1.227). Genes: murG (FRACA_1060010, A0A2I2KJ19), murG (FRACA_1990002, A0A2I2KPL0)
  di-trans,octa-cis-undecaprenyl diphospho-N-acetyl-alpha-D-muramoyl-L-alanyl-D-glutamyl-meso-2,6-diaminopimeloyl-D-alanyl-D-alanine + UDP-N-acetyl-alpha-D-glucosamine = di-trans,octa-cis-undecaprenyl diphospho-[N-acetyl-alpha-D-glucosaminyl-(1->4)]-N-acetyl-alpha-D-muramoyl-L-alanyl-D-glutamyl-meso-2,6-diaminopimeloyl-D-alanyl-D-alanine + UDP + H(+) [RHEA:31227]
Member: lipid II isoglutaminyl synthase (glutamine-hydrolyzing) (EC 6.3.5.13); glutaminase (EC 3.5.1.2). Genes: gatD (FRACA_440026, A0A2I2KXE6)
  beta-D-GlcNAc-(1->4)-Mur2Ac(oyl-L-Ala-gamma-D-Glu-L-Lys-D-Ala-D-Ala)-di-trans,octa-cis-undecaprenyl diphosphate + L-glutamine + ATP + H2O = beta-D-GlcNAc-(1->4)-Mur2Ac(oyl-L-Ala-D-isoglutaminyl-L-Lys-D-Ala-D-Ala)-di-trans,octa-cis-undecaprenyl diphosphate + L-glutamate + ADP + phosphate + H(+) [RHEA:57928]
  L-glutamine + H2O = L-glutamate + NH4(+) [RHEA:15889]
Member: lipid II isoglutaminyl synthase (glutamine-hydrolyzing) (EC 6.3.5.13). Genes: murT (FRACA_440027, A0A2I2KXE0)
  beta-D-GlcNAc-(1->4)-Mur2Ac(oyl-L-Ala-gamma-D-Glu-L-Lys-D-Ala-D-Ala)-di-trans,octa-cis-undecaprenyl diphosphate + L-glutamine + ATP + H2O = beta-D-GlcNAc-(1->4)-Mur2Ac(oyl-L-Ala-D-isoglutaminyl-L-Lys-D-Ala-D-Ala)-di-trans,octa-cis-undecaprenyl diphosphate + L-glutamate + ADP + phosphate + H(+) [RHEA:57928]
  beta-D-GlcNAc-(1->4)-Mur2Ac(oyl-L-Ala-gamma-D-Glu-L-Lys-D-Ala-D-Ala)-di-trans,octa-cis-undecaprenyl diphosphate + ATP = beta-D-GlcNAc-(1->4)-Mur2Ac(oyl-L-Ala-gamma-D-O-P-Glu-L-Lys-D-Ala-D-Ala)-di-trans,octa-cis-undecaprenyl diphosphate + ADP [RHEA:59488]
  beta-D-GlcNAc-(1->4)-Mur2Ac(oyl-L-Ala-gamma-D-O-P-Glu-L-Lys-D-Ala-D-Ala)-di-trans,octa-cis-undecaprenyl diphosphate + NH4(+) = beta-D-GlcNAc-(1->4)-Mur2Ac(oyl-L-Ala-D-isoglutaminyl-L-Lys-D-Ala-D-Ala)-di-trans,octa-cis-undecaprenyl diphosphate + phosphate + H(+) [RHEA:57932]
Other members. Genes: FRACA_2170003 (A0A2I2KQX2), FRACA_2470002 (A0A2I2KRV7), FRACA_360011 (A0A2I2KVG8), murJ (FRACA_70055, A0A2I2L0L3)

Pathway: peptidoglycan biosynthesis (cell wall biogenesis) in Frankia canadensis.
